Membrane bioenergetics in Oceanithermus profundus DSM 14977
Subsystem of EMBL GEMs Oceanithermus profundus DSM 14977, a genome-scale metabolic model of Oceanithermus profundus DSM 14977. It holds 3 reactions and 2 genes.
The model file names no subsystems; reactions are grouped by the subsystem or pathway that their identifiers have in BiGG, VMH, KEGG or MetaCyc, so a group may be only a fragment of its pathway.

1. FMN reductase  NADPH dependent
   FMN + H+ + Nicotinamide adenine dinucleotide phosphate - reduced -> Nicotinamide adenine dinucleotide phosphate + Flavin mononucleotide reduced  (cytosol)
   Genes: WP_013458438.1

2. NADH dehydrogenase  Menaquinone 7  no proton
   H+ + Nicotinamide adenine dinucleotide - reduced + Menaquinone 7 -> Nicotinamide adenine dinucleotide + Menaquinol 7  (cytosol)
   Genes: WP_013456923.1

3. Nitrate reductase
   2 H+ [cytosol] + Nitrate [cytosol] + Menaquinol 7 [cytosol] -> H2O [cytosol] + Nitrite [cytosol] + 2 H+ [extracellular space] + Menaquinone 7 [cytosol]

Genes: WP_013458438.1, WP_013456923.1